Urate degradation in Stercorarius parasiticus

Class: Purine metabolism. Proteins placed by automatic annotation (unreviewed entries).

Sub-pathway: (S)-allantoin from urate
Step 1 of 3: factor independent urate hydroxylase (EC 1.7.3.3). Genes: Uox (STEPAR_R08840, A0A7K9FIW6)
  urate + O2 + H2O = 5-hydroxyisourate + H2O2 [RHEA:21368]
